Pathway: Sesquiterpenoid and triterpenoid biosynthesis - Prauserella marina
KEGG pathway pmad00909
Organism: Prauserella marina (Prokaryotes > Bacteria > Actinomycetota > Prauserella)
The steps and any description are KEGG's general ones. This genome's genes are matched to them by orthology.
Class: Metabolism > Metabolism of terpenoids and polyketides

Reactions
  Squalene <=> Diploptene (R07322, EC 5.4.99.17). Catalysed by squalene-hopene/tetraprenyl-beta-curcumene cyclase: BAY61_14060.
  Squalene => Diplopterol. Squalene + H2O <=> Diplopterol (R07323, EC 4.2.1.129). Catalysed by squalene-hopene/tetraprenyl-beta-curcumene cyclase: BAY61_14060.
  trans,trans-Farnesyl diphosphate => (1E,4S,5E,7R)-Germacra-1(10),5-dien-11-ol. trans,trans-Farnesyl diphosphate + H2O <=> (1E,4S,5E,7R)-Germacra-1(10),5-dien-11-ol + Diphosphate (R07647, EC 4.2.3.22). Catalysed by germacradienol/geosmin synthase: BAY61_21455.
  (1E,4S,5E,7R)-Germacra-1(10),5-dien-11-ol => Geosmin. (1E,4S,5E,7R)-Germacra-1(10),5-dien-11-ol + H2O <=> Geosmin + Acetone (R09487, EC 4.1.99.16). Catalysed by germacradienol/geosmin synthase: BAY61_21455.
  trans,trans-Farnesyl diphosphate => (-)-Germacrene D. trans,trans-Farnesyl diphosphate <=> (-)-Germacrene D + Diphosphate (R07648, EC 4.2.3.75). Catalysed by germacradienol/geosmin synthase: BAY61_21455.
